Propanoate metabolism in Cellulosimicrobium cellulans J36
Subsystem of AGORA2 Cellulosimicrobium cellulans J36, a genome-scale metabolic model of Cellulosimicrobium cellulans J36, version 2.01. It holds 10 reactions and 10 genes.

- Acetoacetate + ATP + CoA => Acetoacetyl-CoA + AMP + Diphosphate in the cytosol. Acetoacetyl Coenzyme A:Acetate Coa-Transferase (EC 6.2.1.16), encoded by (g.216424.CDS.2387 or g.216424.CDS.2947 or g.216424.CDS.1313 or g.216424.CDS.3200) and unknown gene. Rhea 16120; KEGG R01357; MetaNetX MNXR95136.
- ATP + CoA + Propionate => ADP + phosphate + Propanoyl-CoA in the cytosol. Acetate Coenzyme A Ligase (ADP-Forming) (EC 6.2.1.13), encoded by g.216424.CDS.566 and unknown gene. MetaNetX MNXR95221.
- H2O + Oxaloacetate + Propanoyl-CoA => 2-methylcitrate(3-) + CoA + H+ in the cytosol. 2-Methylcitrate Synthase (EC 2.3.3.5), no gene assigned. Rhea 23783; KEGG R00931; MetaNetX MNXR101417.
- 2-methylcitrate(3-) => (Z)-but-2-ene-1,2,3-tricarboxylate + H2O in the cytosol. 2-methylcitrate dehydratase (EC 4.2.1.79), encoded by g.216424.CDS.2941. MetaNetX MNXR33677.
- (Z)-but-2-ene-1,2,3-tricarboxylate + H2O => (2S,3R)-3-hydroxybutane-1,2,3-tricarboxylate in the cytosol. 2-methylisocitrate dehydratase (EC 4.2.1.99), no gene assigned.
- (2S,3R)-3-hydroxybutane-1,2,3-tricarboxylate <=> Pyruvate + Succinate in the cytosol. methylisocitrate lyase (EC 4.1.3.30), encoded by g.216424.CDS.2642. MetaNetX MNXR3442.
- Malonyl-CoA + Pyruvate <=> Acetyl-CoA + Oxaloacetate in the cytosol. Malonyl CoA pyruvate carboxytransferase, encoded by g.216424.CDS.636. MetaNetX MNXR14578.
- (S)-methylmalonyl-CoA(5-) + Pyruvate <=> Oxaloacetate + Propanoyl-CoA in the cytosol. S 2 Methyl 3 oxopropanoyl CoA pyruvate carboxyltransferase, encoded by g.216424.CDS.636. MetaNetX MNXR84576.
- phosphate + Propanoyl-CoA => CoA + Propanoyl phosphate in the cytosol. Phosphate acetyltransferase (EC 2.3.1.8), encoded by g.216424.CDS.1715. MetaNetX MNXR4501.
- ADP + Propanoyl phosphate <=> ATP + Propionate in the cytosol. Propionate kinase (EC 2.7.2.1), encoded by g.216424.CDS.1121. MetaNetX MNXR4375.